Pathway: Nitrotoluene degradation - Gimesia algae
KEGG pathway gax00633
Organism: Gimesia algae (Prokaryotes > Bacteria > Planctomycetota > Gimesia)
Derived from the reference map by orthology, which does not show that the pathway is active here.
Only part of this genome's gene assignments is listed here.
Class: Metabolism > Xenobiotics biodegradation and metabolism

[Reactions]
Trinitrotoluene => 4-Hydroxylamino-2,6-dinitrotoluene. Trinitrotoluene + 2 NADPH + 2 H+ <=> 4-Hydroxylamino-2,6-dinitrotoluene + 2 NADP+ + H2O (R08014, EC 1.-.-.-). Catalysed by N-ethylmaleimide reductase: nemA (Pan161_54840).
Trinitrotoluene => 4-Hydroxylamino-2,6-dinitrotoluene. Trinitrotoluene + 2 NADH + 2 H+ <=> 4-Hydroxylamino-2,6-dinitrotoluene + 2 NAD+ + H2O (R08017, EC 1.-.-.-). Catalysed by N-ethylmaleimide reductase: nemA.
Trinitrotoluene => 2-Hydroxylamino-4,6-dinitrotoluene. Trinitrotoluene + 2 NADH + 2 H+ <=> 2-Hydroxylamino-4,6-dinitrotoluene + 2 NAD+ + H2O (R08042, EC 1.-.-.-). Catalysed by N-ethylmaleimide reductase: nemA.
